Cellular respiration > oxidative phosphorylation > NADH dehydrogenase complex > non-core modules > alpha subcomplex > component NDUFA2
Panicum hallii, MapMan bin assignment (PLAZA 5.0)

Identifier: 2.4.1.4.1.2
Parent bin: Cellular respiration > oxidative phosphorylation > NADH dehydrogenase complex > non-core modules > alpha subcomplex

Genes assigned to this bin (1):
- Pahal.7G095200
